Phytohormone action > ethylene > perception and signal transduction
Chenopodium quinoa, MapMan bin assignment (PLAZA 5.0)

Identifier: 11.5.2
Parent bin: Phytohormone action > ethylene
Child terms with annotated genes: Phytohormone action > ethylene > perception and signal transduction > receptor protein (ETR/ERS) (11); Phytohormone action > ethylene > perception and signal transduction > receptor regulatory factor (RTE/RTH) (2); Phytohormone action > ethylene > perception and signal transduction > receptor regulatory factor (TRP1) (2); Phytohormone action > ethylene > perception and signal transduction > signal modulator (ARGOS) (2); Phytohormone action > ethylene > perception and signal transduction > signal transducer EIN2 kinase (CTR1) (2); Phytohormone action > ethylene > perception and signal transduction > signal transducer (EIN2) (2); Phytohormone action > ethylene > perception and signal transduction > EIN2-stabilizing factor (MHZ3) (2); Phytohormone action > ethylene > perception and signal transduction > signal transducer (EIN3/EIL) (9); Phytohormone action > ethylene > perception and signal transduction > EIN3-substrate-adaptor of SCF ubiquitin protein ligase complex (EBF) (4)

Phytohormone action > ethylene > perception and signal transduction > receptor protein (ETR/ERS) (11):
LOC110739079, LOC110737158, LOC110727942, LOC110729320, AUR62004879, LOC110718200, LOC110689337, AUR62044322, LOC110727940, AUR62028548, LOC110689785

Phytohormone action > ethylene > perception and signal transduction > receptor regulatory factor (RTE/RTH) (2):
- AUR62022072
- LOC110705448 (protein REVERSION-TO-ETHYLENE SENSITIVITY1-like)

Phytohormone action > ethylene > perception and signal transduction > receptor regulatory factor (TRP1) (2):
AUR62039767, LOC110721912

Phytohormone action > ethylene > perception and signal transduction > signal modulator (ARGOS) (2):
- AUR62002498
- AUR62026889

Phytohormone action > ethylene > perception and signal transduction > signal transducer EIN2 kinase (CTR1) (2):
LOC110709408, LOC110729385

Phytohormone action > ethylene > perception and signal transduction > signal transducer (EIN2) (2):
- LOC110682798 (ethylene-insensitive protein 2-like)
- LOC110696496 (ethylene-insensitive protein 2-like)

Phytohormone action > ethylene > perception and signal transduction > EIN2-stabilizing factor (MHZ3) (2):
- AUR62017754
- LOC110716253 (uncharacterized membrane protein At1g75140-like)

Phytohormone action > ethylene > perception and signal transduction > signal transducer (EIN3/EIL) (9):
AUR62034108, AUR62034107, LOC110736169, AUR62019253, AUR62028928, AUR62034106, AUR62000004, LOC110686605, AUR62041277

Phytohormone action > ethylene > perception and signal transduction > EIN3-substrate-adaptor of SCF ubiquitin protein ligase complex (EBF) (4):
AUR62011140 AUR62012391 AUR62031513 LOC110725630
